Organism: Brassica oleracea
Source: MapMan bin assignment (PLAZA 5.0)

E1 (4):
BolC9t59780H, BolC3t14357H, BolC4t27412H, BolC4t23584H

E2 (27):
BolC1t00251H, BolC1t02610H, BolC1t04696H, BolC2t09607H, BolC2t11178H, BolC2t12287H, BolC3t12794H, BolC3t14327H, BolC3t15385H, BolC4t26431H, BolC4t28701H, BolC5t29974H, BolC5t30226H, BolC5t30274H, BolC5t32355H, BolC6t35251H, BolC6t39980H, BolC7t43846H, BolC7t46593H, BolC8t49289H, BolC8t49385H, BolC8t49407H, BolC8t51946H, BolC8t51967H, BolC8t52129H,
BolC9t55455H, BolC9t59922H

E3 activities (491):
BolC1t00242H, BolC3t19642H, BolC3t19275H, BolC3t21026H, BolC8t50613H, BolC7t42608H, BolC9t59111H, BolC3t18101H, BolC6t39882H, BolC2t09574H, BolC9t60092H, BolC4t25209H, BolC1t03267H, BolC6t37662H, BolC4t22398H, BolC6t39711H, BolC3t19350H, BolC3t19424H, BolC6t35975H, BolC6t36707H, BolC5t30625H, BolC7t43537H, BolC9t60089H, BolC9t54163H, BolC3t19646H,
BolC3t21590H, BolC6t35259H, BolC3t14718H, BolC6t40344H, BolC3t17011H, BolC8t52211H, BolC9t59573H, BolC7t44818H, BolC3t16550H, BolC8t47238H, BolC5t31540H, BolC2t11878H, BolC3t15634H, BolC8t46814H, BolC8t47020H, BolC7t46415H, BolC4t28078H, BolC5t32623H, BolC6t39885H, BolC3t21569H, BolC3t19969H, BolC4t22866H, BolC7t40986H, BolC2t08276H, BolC9t58056H,
BolC6t36992H, BolC2t09989H, BolC3t16871H, BolC2t09517H, BolC8t49664H, BolC2t08011H, BolC2t09519H, BolC6t38210H, BolC5t29954H, BolC5t28967H, BolC7t42640H, BolC4t27330H, BolC3t15175H, BolC7t44605H, BolC8t51438H, BolC3t16422H, BolC8t51118H, BolC7t42309H, BolC7t46600H, BolC1t05706H, BolC5t33114H, BolC5t31013H, BolC1t04735H, BolC1t05286H, BolC2t08998H,
BolC5t34169H, BolC5t34826H, BolC6t39292H, BolC1t01137H, BolC1t05162H, BolC5t34274H, BolC2t07511H, BolC5t33899H, BolC9t58604H, BolC7t46245H, BolC5t34488H, BolC1t00848H, BolC3t13263H, BolC6t39077H, BolC5t33941H, BolC7t42819H, BolC8t50602H, BolC3t12682H, BolC3t19257H, BolC4t22290H, BolC2t08513H, BolC4t24996H, BolC6t37303H, BolC7t43774H, BolC4t21986H,
BolC2t06068H, BolC6t37823H, BolC3t18497H, BolC8t49305H, BolC2t06417H, BolC1t04384H, BolC2t08802H, BolC6t39826H, BolC4t21985H, BolC4t25639H, BolC4t27975H, BolC6t36384H, BolC4t26267H, BolC6t39207H, BolC1t04443H, BolC9t58140H, BolC7t41184H, BolC8t47187H, BolC3t15914H, BolC6t39571H, BolC7t43710H, BolC9t53213H, BolC7t41914H, BolC7t42478H, BolC3t16919H,
BolC3t21302H, BolC1t05433H, BolC8t50389H, BolC8t49309H, BolC3t13809H, BolC2t11506H, BolC4t24677H, BolC4t27127H, BolC7t43868H, BolC2t06619H, BolC4t24998H, BolC4t27331H, BolC7t42234H, BolC8t50803H, BolC6t37206H, BolC3t15016H, BolC2t09029H, BolC7t45558H, BolC6t40083H, BolC2t07342H, BolC9t54576H, BolC4t24504H, BolC6t35525H, BolC3t13859H, BolC7t44477H,
BolC5t33407H, BolC9t59477H, BolC3t13472H, BolC9t53776H, BolC4t28465H, BolC9t56323H, BolC4t21988H, BolC2t08131H, BolC9t59683H, BolC6t39417H, BolC7t44603H, BolC8t48744H, BolC4t28072H, BolC8t51358H, BolC4t22922H, BolC5t29956H, BolC6t40316H, BolC6t38607H, BolC4t27917H, BolC9t57956H, BolC3t15176H, BolC6t38175H, BolC2t10645H, BolC9t59476H, BolC2t12456H,
BolC7t42606H, BolC8t51389H, BolC1t01349H, BolC3t13105H, BolC7t42314H, BolC9t53502H, BolC5t33414H, BolC8t51325H, BolC3t21521H, BolC6t35523H, BolC6t38456H, BolC9t54749H, BolC6t35647H, BolC4t21671H, BolC3t15483H, BolC6t38154H, BolC6t36127H, BolC7t45824H, BolC9t59777H, BolC7t44380H, BolC1t02991H, BolC5t29035H, BolC2t08312H, BolC1t02381H, BolC1t05630H,
BolC8t47539H, BolC2t08663H, BolC9t54313H, BolC9t56573H, BolC3t16439H, BolC6t36995H, BolC2t09391H, BolC6t35526H, BolC8t47240H, BolC3t15857H, BolC8t49464H, BolC7t42953H, BolC6t40086H, BolC3t20280H, BolC1t02151H, BolC2t11163H, BolC3t21272H, BolC3t13079H, BolC4t26051H, BolC9t55737H, BolC2t10081H, BolC2t11055H, BolC4t24647H, BolC7t45214H, BolC7t40549H,
BolC8t51246H, BolC9t59866H, BolC4t27613H, BolC6t38007H, BolC8t51245H, BolC1t01153H, BolC9t54000H, BolC5t29463H, BolC7t45898H, BolC8t52145H, BolC9t53972H, BolC5t31370H, BolC3t17284H, BolC7t45435H, BolC5t34487H, BolC6t36066H, BolC4t21873H, BolC7t40805H, BolC9t54515H, BolC2t06086H, BolC3t19713H, BolC3t19463H, BolC9t55452H, BolC7t43132H, BolC5t34648H,
BolC5t29629H, BolC4t22223H, BolC1t01139H, BolC9t53174H, BolC4t26284H, BolC8t48758H, BolC8t51186H, BolC2t06266H, BolC7t46562H, BolC3t14013H, BolC3t17270H, BolC5t29198H, BolC3t16794H, BolC5t31910H, BolC4t25318H, BolC2t09745H, BolC3t19303H, BolC8t51223H, BolC6t36811H, BolC4t27614H, BolC1t04670H, BolC6t38331H, BolC9t59905H, BolC1t05690H, BolC6t36129H,
BolC9t53931H, BolC8t51794H, BolC5t30262H, BolC8t48327H, BolC3t16619H, BolSC21t60301H, BolC5t30474H, BolC8t49311H, BolC9t58197H, BolC1t01848H, BolC3t14722H, BolC3t15522H, BolC8t51216H, BolC4t22969H, BolC9t57815H, BolC6t39936H, BolC9t57544H, BolC3t17263H, BolC5t34178H, BolC5t33296H, BolC5t34769H, BolC3t18981H, BolC3t17365H, BolC7t46028H, BolC1t03650H,
BolC3t18697H, BolC6t39373H, BolC3t13030H, BolC3t18129H, BolC5t29761H, BolC8t52135H, BolC8t49187H, BolC2t08452H, BolC1t01021H, BolC2t09726H, BolC4t28249H, BolC3t16298H, BolC4t22931H, BolC8t51576H, BolC9t57035H, BolC8t48726H, BolC4t25555H, BolC1t00333H, BolC4t21797H, BolC1t01155H, BolC2t07564H, BolC3t13082H, BolC7t46085H, BolC1t03896H, BolC9t59775H,
BolC3t16320H, BolC5t33406H, BolC5t31304H, BolC1t04734H, BolC5t34649H, BolC8t49934H, BolC7t44337H, BolC3t19837H, BolC4t23876H, BolC1t04503H, BolC9t58139H, BolC2t11017H, BolC6t37661H, BolC3t15748H, BolC5t31290H, BolC7t46314H, BolC6t37958H, BolC3t18413H, BolC3t19313H, BolC3t20510H, BolC3t20112H, BolC4t23347H, BolC3t16957H, BolC4t28464H, BolC8t48706H,
BolC3t16217H, BolC9t55170H, BolC8t48778H, BolC3t14448H, BolC3t18637H, BolC8t52758H, BolC4t22867H, BolC4t24013H, BolC4t23859H, BolC4t27585H, BolC5t31009H, BolC2t09002H, BolC4t26543H, BolC4t27831H, BolC5t33666H, BolC5t33382H, BolC1t01999H, BolC1t00428H, BolC6t36231H, BolC2t12377H, BolC8t49667H, BolC5t30857H, BolC7t46057H, BolC3t18526H, BolC5t35060H,
BolC1t00305H, BolC6t39925H, BolC3t15107H, BolC4t27821H, BolC2t06483H, BolC3t13084H, BolC2t06333H, BolC1t04504H, BolC4t24514H, BolC6t37099H, BolC4t24547H, BolC5t30924H, BolC2t06083H, BolC6t39345H, BolC4t22970H, BolC5t34859H, BolC1t02422H, BolC8t50956H, BolC3t16549H, BolC3t12609H, BolC3t13080H, BolC2t05990H, BolC4t26534H, BolC9t55174H, BolC5t34748H,
BolC2t09121H, BolC9t53097H, BolC6t39079H, BolC7t41247H, BolC7t41101H, BolC8t49862H, BolC5t31923H, BolC3t18598H, BolC1t02312H, BolC5t33988H, BolC5t34115H, BolC9t54582H, BolC9t54095H, BolC1t03235H, BolC4t26058H, BolC5t32580H, BolC9t58812H, BolC5t28914H, BolC3t20268H, BolC2t08999H, BolC2t12307H, BolC5t33199H, BolC3t14476H, BolC9t59773H, BolC8t52252H,
BolC8t49915H, BolC4t26820H, BolC6t40256H, BolC2t09810H, BolC4t28771H, BolC8t50955H, BolC5t33717H, BolC2t07244H, BolC3t20314H, BolC4t28445H, BolC3t19503H, BolC7t46128H, BolC4t21664H, BolC3t14799H, BolC3t16490H, BolC7t46541H, BolC9t60077H, BolC9t55619H, BolC6t36636H, BolC5t34491H, BolC6t39684H, BolC5t30640H, BolC1t05825H, BolC1t05553H, BolC4t28639H,
BolC1t00632H, BolC9t57155H, BolC4t26871H, BolC9t59434H, BolC2t12277H, BolC3t20948H, BolC2t10283H, BolC7t42126H, BolC7t40954H, BolC5t29201H, BolC6t37917H, BolC6t39235H, BolC1t04732H, BolC1t02192H, BolC7t40478H, BolC2t11601H, BolC4t22169H, BolC9t53293H, BolC9t57622H, BolC1t04012H, BolC5t33940H, BolC8t52115H, BolC1t01342H, BolC3t14716H, BolC2t06914H,
BolC1t04375H, BolC4t21959H, BolC4t27971H, BolC9t56229H, BolC3t18072H, BolC5t29799H, BolC3t17119H, BolC9t60093H, BolC3t17924H, BolC4t28679H, BolC7t41916H, BolC5t33196H, BolC6t37052H, BolC2t12290H, BolC6t38499H, BolC2t09006H

Polyubiquitination (24):
BolC3t16217H, BolC4t25628H, BolC6t36845H, BolC8t50400H, BolC2t08845H, BolC3t18497H, BolC8t49820H, BolC9t59111H, BolC9t58017H, BolC3t13263H, BolC2t08663H, BolC2t07359H, BolC4t25266H, BolC2t12377H, BolC5t34178H, BolC5t31290H, BolC5t30945H, BolC6t39207H, BolC6t37461H, BolC2t06619H, BolC6t40344H, BolC6t38154H, BolC7t42573H, BolC8t50676H

Receptor regulatory (11):
BolC1t00216H, BolC2t12178H, BolC3t15028H, BolC4t22384H, BolC5t30472H, BolC7t43050H, BolC7t43051H, BolC8t49555H, BolC9t54064H, BolC9t54065H, BolC9t54066H

MapMan bin: Protein homeostasis > ubiquitin-proteasome system > ubiquitin-fold protein conjugation > ubiquitin conjugation (ubiquitylation)
Identifier: 19.2.2.1
Parent bin: Protein homeostasis > ubiquitin-proteasome system > ubiquitin-fold protein conjugation
Child terms with annotated genes: Protein homeostasis > ubiquitin-proteasome system > ubiquitin-fold protein conjugation > ubiquitin conjugation (ubiquitylation) > ubiquitin-activating E1 protein (UBA) (4); Protein homeostasis > ubiquitin-proteasome system > ubiquitin-fold protein conjugation > ubiquitin conjugation (ubiquitylation) > ubiquitin-conjugating E2 protein (UBC) (27); Protein homeostasis > ubiquitin-proteasome system > ubiquitin-fold protein conjugation > ubiquitin conjugation (ubiquitylation) > ubiquitin-ligase E3 activities (491); Protein homeostasis > ubiquitin-proteasome system > ubiquitin-fold protein conjugation > ubiquitin conjugation (ubiquitylation) > polyubiquitination (24); Protein homeostasis > ubiquitin-proteasome system > ubiquitin-fold protein conjugation > ubiquitin conjugation (ubiquitylation) > ubiquitin receptor regulatory protein (DA1) (11)
